Carbohydrate-active enzymes of one genome, by CAZy family (locus or protein name [GenBank protein]).
Glycoside Hydrolases (GH) in 72 proteins; GlycosylTransferases (GT) in 38 proteins; Carbohydrate Esterases (CE) in 6 proteins; Auxiliary Activitys (AA) in 1 proteins; Carbohydrate-Binding Modules (CBM) in 13 proteins

GH1
  ECNIH4_15570 [AIX55603.1]
  ECNIH4_00470 [AIX52801.1]
  ECNIH4_05145 [AIX53670.1]
  ECNIH4_06470 [AIX53915.1]
  ECNIH4_04425 [AIX53531.1]
GH2
  ECNIH4_17445 (LacZ) [AIX55934.1]
GH3
  ECNIH4_14005 [AIX56967.1]
  ECNIH4_13370 [AIX55192.1]
  ECNIH4_07700 [AIX54147.1]
GH4
  ECNIH4_06245 [AIX53873.1]
  ECNIH4_00330 [AIX52776.1]
  ECNIH4_13575 [AIX55233.1]
GH5
  ECNIH4_20085 [AIX56415.1]
GH8
  ECNIH4_01365 [AIX52963.1]
  ECNIH4_01325 [AIX52955.1]
GH13
  ECNIH4_20340 [AIX56460.1]
  ECNIH4_11560 [AIX54847.1]
  ECNIH4_00960 (MalS) [AIX52892.1]
  ECNIH4_11975 [AIX54926.1]
  ECNIH4_21750 [AIX56720.1]
  ECNIH4_08550 [AIX54303.1]
  ECNIH4_10750 [AIX54703.1]
GH18
  ECNIH4_13735 [AIX55265.1]
GH19+CBM73
  ECNIH4_15245 [AIX55545.1]
GH20
  ECNIH4_20320 [AIX56457.1]
GH23
  ECNIH4_04090 (MltC) [AIX53465.1]
  ECNIH4_09640 [AIX54499.1]
  ECNIH4_19560 [AIX56318.1]
  ECNIH4_15250 [AIX55546.1]
  ECNIH4_06110 [AIX53847.1]
GH23+CBM50+CBM50
  ECNIH4_18480 (MltD) [AIX56118.1]
GH24
  ECNIH4_18970 [AIX56204.1]
  ECNIH4_10305 [AIX54620.1]
  ECNIH4_01430 (fragment) [AIX52976.1]
  ECNIH4_05755 [AIX53784.1]
GH31
  ECNIH4_15545 [AIX55598.1]
  ECNIH4_00620 [AIX52827.1]
  ECNIH4_22510 [AIX56858.1]
GH32
  ECNIH4_11480 [AIX54832.1]
  ECNIH4_07805 [AIX54167.1]
GH36
  ECNIH4_22385 [AIX56834.1]
  ECNIH4_03190 [AIX53300.1]
GH37
  ECNIH4_01445 (TreF) [AIX52979.1]
  ECNIH4_09660 (TreA) [AIX54503.1]
GH38
  ECNIH4_16035 [AIX55688.1]
  ECNIH4_20360 [AIX56463.1]
GH43
  ECNIH4_19040 [AIX56217.1]
GH43+CBM91
  ECNIH4_20250 [AIX56444.1]
GH65
  ECNIH4_10785 [AIX54709.1]
GH73
  ECNIH4_00965 [AIX52893.1]
  ECNIH4_14170 (FlgJ) [AIX55345.1]
GH77
  ECNIH4_01820 (MalQ) [AIX53049.1]
GH88
  ECNIH4_14665 [AIX55439.1]
GH102
  ECNIH4_04750 (MltA) [AIX53591.1]
GH103
  ECNIH4_05225 [AIX53686.1]
GH105
  ECNIH4_09125 [AIX56930.1]
GH127
  ECNIH4_00940 [AIX52888.1]
GH130
  ECNIH4_21745 [AIX56719.1]
GH154
  ECNIH4_14675 [AIX55441.1]
GH186
  ECNIH4_14330 (MdoG) [AIX55376.1]
  ECNIH4_11910 (MdoD) [AIX54914.1]
GHnc
  ECNIH4_22735 [AIX57042.1]
  ECNIH4_23040 [AIX57098.1]
  ECNIH4_00360 [AIX52782.1]
  ECNIH4_23470 (fragment) [AIX57179.1]
  ECNIH4_14055 [AIX55323.1]
GT2
  ECNIH4_01355 (BcsA) [AIX52961.1]
  ECNIH4_17110 [AIX55872.1]
  ECNIH4_01685 [AIX53023.1]
  ECNIH4_00730 [AIX52849.1]
  ECNIH4_07935 [AIX54193.1]
  ECNIH4_00740 [AIX52851.1]
  ECNIH4_14325 [AIX55375.1]
  ECNIH4_07955 [AIX54197.1]
  ECNIH4_04000 [AIX53448.1]
  ECNIH4_00770 [AIX52855.1]
GT4
  ECNIH4_00750 [AIX52852.1]
  ECNIH4_00810 [AIX52863.1]
  ECNIH4_08010 [AIX54208.1]
  ECNIH4_07980 [AIX54202.1]
  ECNIH4_08040 [AIX54214.1]
GT5
  ECNIH4_01775 (GlgA) [AIX53041.1]
GT9
  ECNIH4_00780 [AIX52857.1]
  ECNIH4_00785 [AIX52858.1]
  ECNIH4_00755 [AIX56885.1]
GT19
  ECNIH4_18630 (LpxB) [AIX56141.1]
GT20
  ECNIH4_08985 [AIX54379.1]
GT26
  ECNIH4_21935 [AIX56753.1]
GT28
  ECNIH4_19140 (MurG) [AIX56236.1]
GT30
  ECNIH4_00735 [AIX52850.1]
GT35
  ECNIH4_01780 [AIX53042.1]
  ECNIH4_01815 [AIX53048.1]
GT51
  ECNIH4_18810 (MrcB) [AIX56174.1]
  ECNIH4_01920 (MrcA) [AIX53067.1]
  ECNIH4_06260 [AIX53876.1]
  ECNIH4_02875 (MtgA) [AIX53243.1]
GT56
  ECNIH4_21945 [AIX56755.1]
GT83
  ECNIH4_01700 (ArnT) [AIX53026.1]
GT119
  ECNIH4_19145 [AIX56237.1]
  ECNIH4_16375 [AIX55744.1]
GT120
  ECNIH4_21940 [AIX56754.1]
GT121
  ECNIH4_00765 [AIX52854.1]
GTnc
  ECNIH4_07945 [AIX54195.1]
  ECNIH4_08055 [AIX54216.1]
CE4
  ECNIH4_14610 [AIX55428.1]
CE4+GH153
  ECNIH4_04005 (PgaB) [AIX53449.1]
CE8
  ECNIH4_15860 [AIX55659.1]
CE9
  ECNIH4_16225 (NagA) [AIX55722.1]
  ECNIH4_03215 [AIX53305.1]
CE11
  ECNIH4_19110 (LpxC) [AIX56230.1]
AA10+CBM73
  ECNIH4_20315 [AIX56456.1]
CBM34+GH13
  ECNIH4_17765 [AIX55994.1]
CBM48+GH13
  ECNIH4_11565 [AIX54848.1]
  ECNIH4_11555 [AIX54846.1]
  ECNIH4_01760 [AIX53038.1]
  ECNIH4_01765 [AIX53039.1]
CBM50
  ECNIH4_03755 [AIX53403.1]
  ECNIH4_04990 (NlpD) [AIX53639.1]
  ECNIH4_04495 [AIX53544.1]
  ECNIH4_09295 [AIX54434.1]

The entry described above is Enterobacter cloacae ECNIH4.